Hexose metabolism in Christensenella hongkongensis

Class: Carbohydrate metabolism. Proteins placed by automatic annotation (unreviewed entries).

Member: aldose 1-epimerase (EC 5.1.3.3). Genes: CHK_0445 (A0A0M2NNP5)
  alpha-D-glucose = beta-D-glucose [RHEA:10264]
